A KEGG organism pathway
Organism: Lawsonibacter asaccharolyticus (Prokaryotes > Bacteria > Clostridia > Lawsonibacter)
Genes are placed on KEGG's reference pathway by orthology. The organism may not use every step.

[Genes]
L9O85_10025: SDR family oxidoreductase [K22605; EC 1.1.1.392]
L9O85_11320: 3-oxoacyl-ACP reductase FabG [K22605; EC 1.1.1.392]

This pathway is Secondary bile acid biosynthesis - Lawsonibacter asaccharolyticus.
KEGG pathway lasa00121
Class: Metabolism > Lipid metabolism
